EMBL GEMs Urmitella timonensis Marseille P2918: Threonine and Lysine Metabolism
Organism: Urmitella timonensis Marseille P2918
13 reactions and 13 genes.
The model file names no subsystems; reactions are grouped by the subsystem or pathway that their identifiers have in BiGG, VMH, KEGG or MetaCyc, so a group may be only a fragment of its pathway.

1. Aspartate kinase (ASPK), EC 2.7.2.4
   L-Aspartate + ATP <=> 4-Phospho-L-aspartate + ADP  (cytosol)
   Genes: WP_072510162.1

2. Aspartate-semialdehyde dehydrogenase (ASAD), EC 1.2.1.11
   L-Aspartate 4-semialdehyde + Nicotinamide adenine dinucleotide phosphate + Phosphate <=> 4-Phospho-L-aspartate + H+ + Nicotinamide adenine dinucleotide phosphate - reduced  (cytosol)
   Genes: WP_072510161.1

3. L-allo-threonine dehydrogenase (ATHRDHr), EC 1.1.1.381
   L-Allo-threonine + Nicotinamide adenine dinucleotide phosphate <=> L-2-Amino-3-oxobutanoate + H+ + Nicotinamide adenine dinucleotide phosphate - reduced  (cytosol)
   Genes: WP_072509226.1

4. Homoserine dehydrogenase (NADPH) (HSDy), EC 1.1.1.3
   L-Homoserine + Nicotinamide adenine dinucleotide phosphate <=> L-Aspartate 4-semialdehyde + H+ + Nicotinamide adenine dinucleotide phosphate - reduced  (cytosol)
   Genes: WP_072510609.1

5. Dihydrodipicolinate synthase (DHDPS)
   L-Aspartate 4-semialdehyde + Pyruvate => 2,3-Dihydrodipicolinate + H+ + 2 H2O  (cytosol)
   Genes: WP_072509863.1 or WP_072509979.1

6. Dihydrodipicolinate reductase (NADPH) (DHDPRy), EC 1.3.1.26
   2,3-Dihydrodipicolinate + H+ + Nicotinamide adenine dinucleotide phosphate - reduced => Nicotinamide adenine dinucleotide phosphate + 2,3,4,5-Tetrahydrodipicolinate  (cytosol)
   Genes: WP_072509981.1

7. Tetrahydrodipicolinate succinylase (THDPS), EC 2.3.1.117
   H2O + Succinyl-CoA + 2,3,4,5-Tetrahydrodipicolinate => Coenzyme A + N-Succinyl-2-L-amino-6-oxoheptanedioate  (cytosol)
   Genes: WP_072509296.1

8. Succinyldiaminopimelate transaminase (SDPTA), EC 2.6.1.17
   2-Oxoglutarate + N-Succinyl-LL-2,6-diaminoheptanedioate <=> L-Glutamate + N-Succinyl-2-L-amino-6-oxoheptanedioate  (cytosol)
   Genes: WP_072509577.1

9. Homoserine kinase (HSK), EC 2.7.1.39
   ATP + L-Homoserine => ADP + H+ + O-Phospho-L-homoserine  (cytosol)
   Genes: WP_072510611.1

10. Threonine synthase (THRS), EC 4.2.3.1
   H2O + O-Phospho-L-homoserine => Phosphate + L-Threonine  (cytosol)
   Genes: WP_072510610.1

11. Succinyl-diaminopimelate desuccinylase (SDPDS), EC 3.5.1.18
   H2O + N-Succinyl-LL-2,6-diaminoheptanedioate => LL-2,6-Diaminoheptanedioate + Succinate  (cytosol)
   Genes: WP_079985823.1

12. Diaminopimelate epimerase (DAPE), EC 5.1.1.7
   LL-2,6-Diaminoheptanedioate <=> Meso-2,6-Diaminoheptanedioate  (cytosol)

13. Diaminopimelate decarboxylase (DAPDC), EC 4.1.1.20
   Meso-2,6-Diaminoheptanedioate + H+ => CO2 + L-Lysine  (cytosol)
   Genes: WP_072510608.1

Genes: WP_072510161.1, WP_072510162.1, WP_072509226.1, WP_072510608.1, WP_072509981.1, WP_072509863.1, WP_072509979.1, WP_072510609.1, WP_072510611.1, WP_079985823.1, WP_072509577.1, WP_072509296.1, WP_072510610.1